Pimozide Mechanism of Action Action Pathway (SMP0126532, PW128131)

Organism: Homo sapiens
Category: Metabolite Pathway / Drug Action

Reactions among these elements
1. L-Tyrosine => L-Dopa; catalyst: Tyrosine 3-monooxygenase (TH)
2. L-Dopa => Dopamine + Carbon dioxide; catalyst: Aromatic-L-amino-acid decarboxylase (DDC)

Proteins
D(2) dopamine receptor (DRD2, P14416); Voltage-dependent P/Q-type calcium channel subunit alpha-1A (CACNA1A, O00555); Voltage-dependent L-type calcium channel subunit beta-1 (CACNB1, Q02641); Voltage-dependent calcium channel subunit alpha-2/delta-2 (CACNA2D2, Q9NY47); Sodium-dependent dopamine transporter (SLC6A3, Q01959); Synaptic vesicular amine transporter (SLC18A2, Q05940); Aromatic-L-amino-acid decarboxylase (DDC, P20711); Tyrosine 3-monooxygenase (TH, P07101)

Compounds and other labels in the diagram
Calcium; Carbon dioxide; Dihydrobiopterin; Dopamine; L-Dopa; L-Tyrosine; Oxygen; Pimozide; Pyridoxal 5'-phosphate; Sodium; Tetrahydrobiopterin; Water

Summary
Pimozide is a member of the class of benzimidazoles that is 1,3-dihydro-2H-benzimidazol-2-one in which one of the nitrogens is substituted by a piperidin-4-yl group, which in turn is substituted on the nitrogen by a 4,4-bis(p-fluorophenyl)butyl group. It has a role as a H1-receptor antagonist, a serotonergic antagonist, a first generation antipsychotic, an antidyskinesia agent and a dopaminergic antagonist. It is a member of benzimidazoles, an organofluorine compound and a heteroarylpiperidine.Pimozide is an orally active antipsychotic drug product which shares with other antipsychotics the ability to blockade dopaminergic receptors on neurons in the central nervous system. The ability of pimozide to suppress motor and phonic tics in Tourette's Disorder is thought to be primarily a function of its dopaminergic blocking activity. Pimozide binds and inhibits the dopamine D2 receptor in the CNS.

References
PMID 30137788, PMID 29126136, PMID 29083668, PMID 2590185, PMID 1612608, PMID 1540578, PMID 2887169, PMID 2882428, PMID 2888085, PMID 11176968, PMID 10049321, PMID 8898206, PMID 1385409, PMID 1309651, PMID 7916667, PMID 9880589, PMID 10766861, PMID 10762351, PMID 1359373, PMID 1406597, PMID 8302271, PMID 8095030